Organism: Thermasporomyces composti. Proteins placed by automatic annotation (unreviewed entries).

Sub-pathway: IMP from 5-formamido-1-(5-phospho-D-ribosyl)imidazole-4-carboxamide
Step 1 of 1: IMP cyclohydrolase (EC 3.5.4.10); phosphoribosylaminoimidazolecarboxamide formyltransferase (EC 2.1.2.3). Genes: purH (DFJ64_2862, A0A3D9V6L5)
  IMP + H2O = 5-formamido-1-(5-phospho-D-ribosyl)imidazole-4-carboxamide [RHEA:18445]
  (6R)-10-formyltetrahydrofolate + 5-amino-1-(5-phospho-beta-D-ribosyl)imidazole-4-carboxamide = 5-formamido-1-(5-phospho-D-ribosyl)imidazole-4-carboxamide + (6S)-5,6,7,8-tetrahydrofolate [RHEA:22192]

Sub-pathway: N(1)-(5-phospho-D-ribosyl)glycinamide from 5-phospho-alpha-D-ribose 1-diphosphate
Step 1 of 2: amidophosphoribosyltransferase (EC 2.4.2.14). Genes: purF (DFJ64_2107, A0A3D9V581)
  5-phospho-beta-D-ribosylamine + L-glutamate + diphosphate = 5-phospho-alpha-D-ribose 1-diphosphate + L-glutamine + H2O [RHEA:14905]
Step 2 of 2: phosphoribosylamine--glycine ligase (EC 6.3.4.13). Genes: purD (DFJ64_1483, A0A3D9VAP4)
  5-phospho-beta-D-ribosylamine + glycine + ATP = N(1)-(5-phospho-beta-D-ribosyl)glycinamide + ADP + phosphate + H(+) [RHEA:17453]

Sub-pathway: N(2)-formyl-N(1)-(5-phospho-D-ribosyl)glycinamide from N(1)-(5-phospho-D-ribosyl)glycinamide (10-formyl THF route)
Step 1 of 1: phosphoribosylglycinamide formyltransferase 1 (EC 2.1.2.2). Genes: purN (DFJ64_2861, A0A3D9V7D7)
  N(1)-(5-phospho-beta-D-ribosyl)glycinamide + (6R)-10-formyltetrahydrofolate = N(2)-formyl-N(1)-(5-phospho-beta-D-ribosyl)glycinamide + (6S)-5,6,7,8-tetrahydrofolate + H(+) [RHEA:15053]

Sub-pathway: 5-amino-1-(5-phospho-D-ribosyl)imidazole from N(2)-formyl-N(1)-(5-phospho-D-ribosyl)glycinamide
Step 1 of 2: phosphoribosylformylglycinamidine synthase (EC 6.3.5.3). Genes: purL (DFJ64_1468, A0A3D9V7C3), purS (DFJ64_1473, A0A3D9VAN6)
  N(2)-formyl-N(1)-(5-phospho-beta-D-ribosyl)glycinamide + L-glutamine + ATP + H2O = 2-formamido-N(1)-(5-O-phospho-beta-D-ribosyl)acetamidine + L-glutamate + ADP + phosphate + H(+) [RHEA:17129]
Step 1 of 2: phosphoribosylformylglycinamidine synthase (EC 6.3.5.3); glutaminase (EC 3.5.1.2). Genes: purQ (DFJ64_1472, A0A3D9VD28)
  N(2)-formyl-N(1)-(5-phospho-beta-D-ribosyl)glycinamide + L-glutamine + ATP + H2O = 2-formamido-N(1)-(5-O-phospho-beta-D-ribosyl)acetamidine + L-glutamate + ADP + phosphate + H(+) [RHEA:17129]
  L-glutamine + H2O = L-glutamate + NH4(+) [RHEA:15889]
Step 2 of 2: phosphoribosylformylglycinamidine cyclo-ligase (EC 6.3.3.1). Genes: purM (DFJ64_2108, A0A3D9V4M0)
  2-formamido-N(1)-(5-O-phospho-beta-D-ribosyl)acetamidine + ATP = 5-amino-1-(5-phospho-beta-D-ribosyl)imidazole + ADP + phosphate + H(+) [RHEA:23032]

Sub-pathway: 5-amino-1-(5-phospho-D-ribosyl)imidazole-4-carboxylate from 5-amino-1-(5-phospho-D-ribosyl)imidazole (N5-CAIR route)
Step 1 of 2: 5-(carboxyamino)imidazole ribonucleotide synthase (EC 6.3.4.18). Genes: purK (DFJ64_2934, A0A3D9VBD9)
  5-amino-1-(5-phospho-beta-D-ribosyl)imidazole + hydrogencarbonate + ATP = 5-carboxyamino-1-(5-phospho-D-ribosyl)imidazole + ADP + phosphate + 2 H(+) [RHEA:19317]
Step 2 of 2: 5-(carboxyamino)imidazole ribonucleotide mutase (EC 5.4.99.18). Genes: purE (DFJ64_2935, A0A3D9VJH3)
  5-carboxyamino-1-(5-phospho-D-ribosyl)imidazole + H(+) = 5-amino-1-(5-phospho-D-ribosyl)imidazole-4-carboxylate [RHEA:13193]

Sub-pathway: 5-amino-1-(5-phospho-D-ribosyl)imidazole-4-carboxamide from 5-amino-1-(5-phospho-D-ribosyl)imidazole-4-carboxylate
Step 1 of 2: phosphoribosylaminoimidazolesuccinocarboxamide synthase (EC 6.3.2.6). Genes: purC (DFJ64_1474, A0A3D9V3X3)
  5-amino-1-(5-phospho-D-ribosyl)imidazole-4-carboxylate + L-aspartate + ATP = (2S)-2-[5-amino-1-(5-phospho-beta-D-ribosyl)imidazole-4-carboxamido]succinate + ADP + phosphate + 2 H(+) [RHEA:22628]
Step 2 of 2: adenylosuccinate lyase (EC 4.3.2.2). Genes: DFJ64_1479 (A0A3D9VFI7)
  N(6)-(1,2-dicarboxyethyl)-AMP = fumarate + AMP [RHEA:16853]
  (2S)-2-[5-amino-1-(5-phospho-beta-D-ribosyl)imidazole-4-carboxamido]succinate = 5-amino-1-(5-phospho-beta-D-ribosyl)imidazole-4-carboxamide + fumarate [RHEA:23920]

Sub-pathway: formate from 10-formyl-5,6,7,8-tetrahydrofolate
Step 1 of 1: formyltetrahydrofolate deformylase (EC 3.5.1.10). Genes: purU (DFJ64_0540, A0A3D9V086)
  (6R)-10-formyltetrahydrofolate + H2O = (6S)-5,6,7,8-tetrahydrofolate + formate + H(+) [RHEA:19833]

Pathway: IMP biosynthesis via de novo pathway (purine metabolism) in Thermasporomyces composti.
